Organism: Zea mays
Source: MapMan bin assignment (PLAZA 5.0)

Genes assigned to this bin (1):
- Zm00001eb192310

MapMan bin: Protein biosynthesis > ribosome biogenesis > large ribosomal subunit (LSU) > LSU proteome > component RPL39
Identifier: 17.1.2.1.42
Parent bin: Protein biosynthesis > ribosome biogenesis > large ribosomal subunit (LSU) > LSU proteome
